A KEGG organism pathway
Organism: Capricornis sumatraensis (Sumatran serow) (Eukaryotes > Animals > Mammals > Artiodactyla)
Derived from the reference map by orthology, which does not show that the pathway is active here.

Interactions and regulation (reference wiring, genes placed by orthology)
* Key: -> activation, -| inhibition, => induced expression, =| repressed expression, --- binding, -+- dissociation, ..> indirect effect, -/- lost interaction, ... state change.
* MYC => CCND2
* ITGAL/ITGB2 --- 138085504 [ICAM1]
* 138085504 [ICAM1] -> HRAS/KRAS/NRAS
* HRAS/KRAS/NRAS -> MAP2K1/MAP2K2
* MAP2K1/MAP2K2 -> MAPK3/MAPK1
* 138085504 [ICAM1] --- ITGAL/ITGB2
* CALR/138070359 [CALR] -> Calcium cation (indirect effect)
* Calcium cation -> PPP3CC group (PPP3CC, PPP3CA, PPP3CB, PPP3R1, PPP3R2)
* PPP3CC group -> NFATC1 group (NFATC1, NFATC2, NFATC3, NFATC4) (dephosphorylation)
* NFATC1 group => IL2
* CANX -> Calcium cation (indirect effect)
* IL2RB/IL2RG -> JAK1/JAK3
* JAK1/JAK3 -> STAT5B/138084286 [STAT5A] (phosphorylation)
* STAT5B/138084286 [STAT5A] => IL2
* B2M/138095650 [B2M] --- 138069569 [MHC1]
* FDPS -> HRAS/KRAS/NRAS (indirect effect)
* 138081291 [CDKN2B] -| the complex of CDK4/138081396 [CDK4] + CCND1/CCND2/CCND3
* the complex of CDK4/138081396 [CDK4] + CCND1/CCND2/CCND3 phosphorylates RB1
* RB1 -+- E2F1/E2F2/E2F3
* MAD1L1 -> the complex of BUB1B + MAD2L1 + BUB3
* MAD2L1 -| CDC20
* BUB1B -| JUN
* JUN => MMP7
* ANAPC1 group (ANAPC1, ANAPC2, CDC27, ANAPC4, ANAPC5, CDC16, ANAPC7, CDC23, ANAPC10, ANAPC11, CDC26, ANAPC13, ANAPC15, ANAPC16, 138084367 [APC10]) -| CCNB2 (ubiquitination)
* ATM/ATR -> CHEK1/CHEK2 (phosphorylation)
* CHEK1/CHEK2 -> TP53 (phosphorylation)
* TP53 => CDKN1A
* CDKN1A -| the complex of CCNA2 group (CCNA2, CCNA1, CCNE2, CCNE1) + CDK2
* the complex of CCNA2 group + CDK2 phosphorylates RB1
* 138081282 [CDKN2A] -| the complex of CDK4/138081396 [CDK4] + CCND1/CCND2/CCND3
* TNF -> TNFRSF1A
* TNFRSF1A -> MAP3K1; MAP3K3 (indirect effect)
* MAP3K3 -> the complex of IKBKB + IKBKG + CHUK (phosphorylation)
* the complex of IKBKB + IKBKG + CHUK phosphorylates NFKBIA
* NFKBIA -+- NFKB1/RELA
* NFKB1/RELA => IL2; IL2RA; IL15; IL15RA; IL6; CSF2; LTA; BCL2L1/138075465 [BCL2L1]; XIAP/138089588 [XIAP]
* MAP3K1 -> MAP2K4 (phosphorylation)
* MAP2K4 -> MAPK10/MAPK9/MAPK8 (phosphorylation)
* MAPK10/MAPK9/MAPK8 -> JUN (phosphorylation)
* IL1R1/IL1R2 -> MAP3K3 (indirect effect)
* PIK3R3 group (PIK3R3, PIK3R2, PIK3R1, PIK3CB, PIK3CA, PIK3CD) -> Phosphatidylinositol-3,4,5-trisphosphate
* Phosphatidylinositol-3,4,5-trisphosphate -> AKT3/AKT1/AKT2
* AKT3/AKT1/AKT2 -> JUN; the complex of IKBKB + IKBKG + CHUK (indirect effect)
* DLG1 -> PTEN
* PTEN -| Phosphatidylinositol-3,4,5-trisphosphate
* CD3D/CD3E/CD3G -> MAP3K3 (indirect effect)
* LTBR -> MAP3K14 (indirect effect)
* MAP3K14 -> CHUK (phosphorylation)
* CHUK -> NFKB2
* NFKB2 => IL2; IL2RA; IL15; IL15RA; IL6; CSF2; LTA; BCL2L1/138075465 [BCL2L1]; XIAP/138089588 [XIAP]
* CD40 -> MAP3K14 (indirect effect)
* TNFRSF13C -> MAP3K14 (indirect effect)
* IKBKG -> CHUK
* TGFB1/TGFB2/TGFB3 -> TGFBR1/TGFBR2
* TGFBR1/TGFBR2 -> SMAD2/SMAD3 (phosphorylation)
* ADCY1 group (ADCY1, ADCY2, ADCY3, ADCY4, ADCY5, ADCY6, ADCY7, ADCY8, ADCY9) -> 3',5'-Cyclic AMP
* 3',5'-Cyclic AMP -> PRKACB/PRKACA
* PRKACB/PRKACA -> CREB1 group (CREB1, CREB3L4, CREB3L2, CREB3, CREB3L3, CREB3L1, ATF2, ATF4, CREB5, ATF6B) (phosphorylation)
* CREB1 group => CCND1
* NFYB => 138069535 [MHC2] group (138069535 [MHC2], 138069606 [MHC2], 138069658 [MHC2], 138069748 [MHC2], 138069768 [MHC2], 138097859 [MHC2], 138097876 [MHC2])
* ELK4 group (ELK4, ELK1, SPI1, ETS1, ETS2, 138097922 [ETS1]) => FOS; EGR1; FOSL1; EGR2
* TCF3 => POLB; LCK; BAX; CDKN2C
* MYC => TERT

Genes
* FDPS (138073082): farnesyl diphosphate synthase [K00787; EC 2.5.1.1, 2.5.1.10]
* PIK3CB (138077632): phosphatidylinositol-4,5-bisphosphate 3-kinase catalytic subunit alpha/beta/delta [K00922; EC 2.7.1.153]
* PIK3CA (138078664): phosphatidylinositol-4,5-bisphosphate 3-kinase catalytic subunit alpha/beta/delta [K00922; EC 2.7.1.153]
* PIK3CD (138090579): phosphatidylinositol-4,5-bisphosphate 3-kinase catalytic subunit alpha/beta/delta [K00922; EC 2.7.1.153]
* PTEN (138070131): phosphatidylinositol-3,4,5-trisphosphate 3-phosphatase and dual-specificity protein phosphatase PTEN [K01110; EC 3.1.3.16, 3.1.3.48, 3.1.3.67]
* MMP7 (138093054): matrix metalloproteinase-7 (matrilysin, uterine) [K01397; EC 3.4.24.23]
* CDK4 (138077762): cyclin-dependent kinase 4 [K02089; EC 2.7.11.22]
* 138081396: cyclin-dependent kinase 4 [K02089; EC 2.7.11.22]
* BAX (138096329): apoptosis regulator BAX [K02159]
* BUB3 (138070266): cell cycle arrest protein BUB3 [K02180]
* CDK2 (138077816): cyclin-dependent kinase 2 [K02206; EC 2.7.11.22]
* CHEK1 (138083226): serine/threonine-protein kinase CHEK1 [K02216; EC 2.7.11.1]
* POLB (138077746): DNA polymerase beta [K02330; EC 2.7.7.7, 4.2.99.-]
* ESPL1 (138078842): separase [K02365; EC 3.4.22.49]
* MAD2L1 (138082154): mitotic spindle assembly checkpoint protein MAD2 [K02537]
* NFKB1 (138082416): nuclear factor NF-kappa-B p105 subunit [K02580]
* PIK3R3 (138072990): phosphoinositide-3-kinase regulatory subunit alpha/beta/delta [K02649]
* PIK3R2 (138085299): phosphoinositide-3-kinase regulatory subunit alpha/beta/delta [K02649]
* PIK3R1 (138094606): phosphoinositide-3-kinase regulatory subunit alpha/beta/delta [K02649]
* ETS1 (138084448): C-ets-1 [K02678]
* 138097922: C-ets-1 [K02678]
* HRAS (138083238): GTPase HRas [K02833]
* TBPL1 (138089654): transcription initiation factor TFIID TATA-box-binding protein [K03120]
* TBP (138089658): transcription initiation factor TFIID TATA-box-binding protein [K03120]
* TBPL2 (138096197): transcription initiation factor TFIID TATA-box-binding protein [K03120]
* TNF (138069470): tumor necrosis factor superfamily, member 2 [K03156]
* TNFRSF1A (138078002): tumor necrosis factor receptor superfamily member 1A [K03158]
* LTBR (138077766): lymphotoxin beta receptor TNFR superfamily member 3 [K03159]
* CD40 (138091542): tumor necrosis factor receptor superfamily member 5 [K03160]
* ANAPC1 (138073436): anaphase-promoting complex subunit 1 [K03348]
* ANAPC2 (138073823): anaphase-promoting complex subunit 2 [K03349]
* CDC27 (138082616): anaphase-promoting complex subunit 3 [K03350]
* ANAPC4 (138081779): anaphase-promoting complex subunit 4 [K03351]
* ANAPC5 (138093654): anaphase-promoting complex subunit 5 [K03352]
* CDC16 (138089081): anaphase-promoting complex subunit 6 [K03353]
* ANAPC7 (138093618): anaphase-promoting complex subunit 7 [K03354]
* CDC23 (138085890): anaphase-promoting complex subunit 8 [K03355]
* 138084367: anaphase-promoting complex subunit 10 [K03357]
* ANAPC10 (138093868): anaphase-promoting complex subunit 10 [K03357]
* ANAPC11 (138083942): anaphase-promoting complex subunit 11 [K03358]
* CDC26 (138080850): anaphase-promoting complex subunit 12 [K03359]
* CDC20 (138073359): cell division cycle 20, cofactor of APC complex [K03363]
* PRKACB (138071678): protein kinase A [K04345; EC 2.7.11.11]
* PRKACA (138085928): protein kinase A [K04345; EC 2.7.11.11]
* PPP3CC (138080941): serine/threonine-protein phosphatase 2B catalytic subunit [K04348; EC 3.1.3.16]
* PPP3CA (138082209): serine/threonine-protein phosphatase 2B catalytic subunit [K04348; EC 3.1.3.16]
* PPP3CB (138087400): serine/threonine-protein phosphatase 2B catalytic subunit [K04348; EC 3.1.3.16]
* MAP2K1 (138071502): mitogen-activated protein kinase kinase 1 [K04368; EC 2.7.12.2]
* MAP2K2 (138085478): mitogen-activated protein kinase kinase 2 [K04369; EC 2.7.12.2]
* MAPK3 (138075362): mitogen-activated protein kinase 1/3 [K04371; EC 2.7.11.24]
* MAPK1 (138093481): mitogen-activated protein kinase 1/3 [K04371; EC 2.7.11.24]
* ATF4 (138078201): cyclic AMP-dependent transcription factor ATF-4 [K04374]
* ELK1 (138071156): ETS domain-containing protein Elk-1 [K04375]
* ELK4 (138090725): ETS domain-containing protein Elk-4 [K04376]
* MYC (138088435): Myc proto-oncogene protein [K04377]
* FOS (138072770): proto-oncogene protein c-fos [K04379]
* IL1R1 (138069221): interleukin 1 receptor type I [K04386]
* IL1R2 (138083216): interleukin 1 receptor type II [K04387]
* TGFBR2 (138087635): TGF-beta receptor type-2 [K04388; EC 2.7.11.30]
* MAP3K1 (138094422): mitogen-activated protein kinase kinase kinase 1 [K04416; EC 2.7.11.25]
* MAP3K3 (138082955): mitogen-activated protein kinase kinase kinase 3 [K04421; EC 2.7.11.25]
* MAP2K4 (138083165): mitogen-activated protein kinase kinase 4 [K04430; EC 2.7.12.2]
* MAPK10 (138081771): mitogen-activated protein kinase 8/9/10 (c-Jun N-terminal kinase) [K04440; EC 2.7.11.24]
* MAPK9 (138085763): mitogen-activated protein kinase 8/9/10 (c-Jun N-terminal kinase) [K04440; EC 2.7.11.24]
* MAPK8 (138087827): mitogen-activated protein kinase 8/9/10 (c-Jun N-terminal kinase) [K04440; EC 2.7.11.24]
* NFATC1 (138097415): nuclear factor of activated T-cells, cytoplasmic 1 [K04446]
* JUN (138072648): transcription factor AP-1 [K04448]
* ATF2 (138077037): cyclic AMP-dependent transcription factor ATF-2 [K04450]
* TP53 (138083162): tumor protein p53 [K04451]
* AKT3 (138090166): RAC serine/threonine-protein kinase [K04456; EC 2.7.11.1]
* AKT1 (138095368): RAC serine/threonine-protein kinase [K04456; EC 2.7.11.1]
* AKT2 (138095815): RAC serine/threonine-protein kinase [K04456; EC 2.7.11.1]
* MAP3K14 (138083864): mitogen-activated protein kinase kinase kinase 14 [K04466; EC 2.7.11.25]
* CHUK (138070119): inhibitor of nuclear factor kappa-B kinase subunit alpha [K04467; EC 2.7.11.10]
* NFKB2 (138070184): nuclear factor of kappa light polypeptide gene enhancer in B-cells 2 [K04469]
* CREBBP (138076099): E1A/CREB-binding protein [K04498; EC 2.3.1.48]
* EP300 (138077895): E1A/CREB-binding protein [K04498; EC 2.3.1.48]
* SMAD2 (138097666): mothers against decapentaplegic homolog 2 [K04500]
* SMAD4 (138097418): mothers against decapentaplegic homolog 4 [K04501]
* FOSL1 (138084320): fos-like antigen 1 [K04502]
* CCND1 (138082879): G1/S-specific cyclin-D1 [K04503]
* 138075465: Bcl-2-like 1 (apoptosis regulator Bcl-X) [K04570]
* BCL2L1 (138091252): Bcl-2-like 1 (apoptosis regulator Bcl-X) [K04570]
* TGFBR1 (138081173): TGF-beta receptor type-1 [K04674; EC 2.7.11.30]
* 138081291: cyclin-dependent kinase inhibitor 2B [K04685]
* XIAP (138071198): E3 ubiquitin-protein ligase XIAP [K04725; EC 2.3.2.27]
* 138089588: E3 ubiquitin-protein ligase XIAP [K04725; EC 2.3.2.27]
* ATM (138092613): serine-protein kinase ATM [K04728; EC 2.7.11.1]
* NFKBIA (138095131): NF-kappa-B inhibitor alpha [K04734]
* RELA (138083029): transcription factor p65 [K04735]
* IL2RA (138091766): interleukin 2 receptor alpha [K05068]
* IL2RB (138078489): interleukin 2 receptor beta [K05069]
* IL2RG (138071343): interleukin 2 receptor gamma [K05070]
* IL15RA (138091626): interleukin 15 receptor alpha [K05074]
* TNFRSF13C (138077630): tumor necrosis factor receptor superfamily member 13C [K05151]
* IL6 (138080389): interleukin 6 [K05405]
* CSF2 (138086524): granulocyte-macrophage colony-stimulating factor [K05427]
* IL2 (138093855): interleukin 2 [K05429]
* IL15 (138094006): interleukin 15 [K05433]
* LTA (138097847): lymphotoxin alpha (TNF superfamily, member 1) [K05468]
* ITGAL (138075335): integrin alpha L [K05718]
* TSPO2 (138069690): translocator protein [K05770]
* TSPO (138078509): translocator protein [K05770]
* LCK (138077048): lymphocyte cell-specific protein tyrosine kinase [K05856; EC 2.7.10.2]
* VDAC1 (138086414): voltage-dependent anion channel protein 1 [K05862]
* SLC25A6 (138070890): solute carrier family 25 (mitochondrial adenine nucleotide translocator), member 4/5/6/31 [K05863]
* SLC25A5 (138071042): solute carrier family 25 (mitochondrial adenine nucleotide translocator), member 4/5/6/31 [K05863]
* SLC25A4 (138077873): solute carrier family 25 (mitochondrial adenine nucleotide translocator), member 4/5/6/31 [K05863]
* SLC25A31 (138093933): solute carrier family 25 (mitochondrial adenine nucleotide translocator), member 4/5/6/31 [K05863]
* CREB1 (138076473): cyclic AMP-responsive element-binding protein 1 [K05870]
* KAT2B (138072644): histone acetyltransferase [K06062; EC 2.3.1.48]
* KAT2A (138083228): histone acetyltransferase [K06062; EC 2.3.1.48]
* PPP3R1 (138078742): serine/threonine-protein phosphatase 2B regulatory subunit [K06268]
* PPP3R2 (138081554): serine/threonine-protein phosphatase 2B regulatory subunit [K06268]
* TLN2 (138072838): talin [K06271]
* TLN1 (138081010): talin [K06271]
* CD3D (138093162): T-cell surface glycoprotein CD3 delta chain [K06450]
* CD3E (138093145): T-cell surface glycoprotein CD3 epsilon chain [K06451]
* CD3G (138093059): T-cell surface glycoprotein CD3 gamma chain [K06452]
* CD4 (138078931): T-cell surface glycoprotein CD4 [K06454]
* ITGB2 (138078867): integrin beta 2 [K06464]
* 138085504: intercellular adhesion molecule 1 [K06490]
* RB1 (138088990): retinoblastoma-associated protein [K06618]
* E2F3 (138069709): transcription factor E2F3 [K06620]
* 138081282: cyclin-dependent kinase inhibitor 2A [K06621]
* CDKN2C (138074070): cyclin-dependent kinase inhibitor 2C [K06622]
* CDKN1A (138098057): cyclin-dependent kinase inhibitor 1A [K06625]
* CCNE2 (138088588): G1/S-specific cyclin-E1 [K06626]
* CCNE1 (138096666): G1/S-specific cyclin-E1 [K06626]
* CCNA2 (138081897): cyclin-A [K06627]
* CCNA1 (138089191): cyclin-A [K06627]
* BUB1B (138073831): mitotic checkpoint serine/threonine-protein kinase BUB1 beta [K06637; EC 2.7.11.1]
* ATR (138076866): serine/threonine-protein kinase ATR [K06640; EC 2.7.11.1]
* CHEK2 (138093801): serine/threonine-protein kinase CHEK2 [K06641; EC 2.7.11.1]
* MAD1L1 (138076001): mitotic spindle assembly checkpoint protein MAD1 [K06679]
* NRP1 (138091214): neuropilin 1 [K06724]
* 138069569: BOLA class I histocompatibility antigen, alpha chain BL3-6-like [K06751]
* 138069535: HLA class II histocompatibility antigen, DM beta chain isoform X1 [K06752]
* 138069606: boLa class II histocompatibility antigen, DQB*0101 beta chain-like [K06752]
* 138069658: HLA class II histocompatibility antigen, DO alpha chain-like [K06752]
* 138069748: DLA class II histocompatibility antigen, DR-1 beta chain-like [K06752]
* 138069768: DLA class II histocompatibility antigen, DR-1 beta chain-like [K06752]
* 138097859: boLa class II histocompatibility antigen, DQB*0101 beta chain [K06752]
* 138097876: boLa class II histocompatibility antigen, DQB*0101 beta chain-like [K06752]
* IKBKB (138077783): inhibitor of nuclear factor kappa-B kinase subunit beta [K07209; EC 2.7.11.10]
* IKBKG (138071406): inhibitor of nuclear factor kappa-B kinase subunit gamma [K07210]
* SLC2A1 (138074396): MFS transporter, SP family, solute carrier family 2 (facilitated glucose transporter), member 1 [K07299]
* KRAS (138079170): GTPase KRas [K07827]
* NRAS (138070578): GTPase NRas [K07828]
* 138071088: GTP-binding nuclear protein Ran [K07936]
* 138086898: GTP-binding nuclear protein Ran [K07936]
* RAN (138093642): GTP-binding nuclear protein Ran [K07936]
* ADCY1 (138080288): adenylate cyclase 1 [K08041; EC 4.6.1.1]
* ADCY2 (138094475): adenylate cyclase 2 [K08042; EC 4.6.1.1]
* ADCY3 (138072909): adenylate cyclase 3 [K08043; EC 4.6.1.1]
* ADCY4 (138072361): adenylate cyclase 4 [K08044; EC 4.6.1.1]
* ADCY5 (138086099): adenylate cyclase 5 [K08045; EC 4.6.1.1]
* ADCY6 (138079008): adenylate cyclase 6 [K08046; EC 4.6.1.1]
* ADCY7 (138096291): adenylate cyclase 7 [K08047; EC 4.6.1.1]
* ADCY8 (138088430): adenylate cyclase 8 [K08048; EC 4.6.1.1]
* ADCY9 (138076827): adenylate cyclase 9 [K08049; EC 4.6.1.1]
* CANX (138086396): (RefSeq) calnexin [K08054]
* B2M (138072840): beta-2-microglobulin [K08055]
* 138095650: beta-2-microglobulin [K08055]
* 138070359: calreticulin-like [K08057]
* CALR (138085176): (RefSeq) calreticulin [K08057]
* NFYB (138077814): nuclear transcription Y subunit beta [K08065]
* TRRAP (138076598): transformation/transcription domain-associated protein [K08874]
* CREB5 (138079945): cyclic AMP-responsive element-binding protein 5 [K09047]
* CREB3L4 (138074071): cyclic AMP-responsive element-binding protein 3 [K09048]
* CREB3L2 (138080153): cyclic AMP-responsive element-binding protein 3 [K09048]
* CREB3 (138081377): cyclic AMP-responsive element-binding protein 3 [K09048]
* CREB3L3 (138085766): cyclic AMP-responsive element-binding protein 3 [K09048]
* CREB3L1 (138092475): cyclic AMP-responsive element-binding protein 3 [K09048]
* ATF6B (138069706): cyclic AMP-dependent transcription factor ATF-6 beta [K09049]
* TCF3 (138085186): transcription factor E2-alpha [K09063]
* EGR1 (138085447): early growth response protein 1 [K09203]
* 138070245: homeobox protein MSX [K09341]
* MSX1 (138082278): homeobox protein MSX [K09341]
* MSX2 (138094637): homeobox protein MSX [K09341]
* E2F2 (138077035): transcription factor E2F2 [K09389]
* SPI1 (138092696): transcription factor PU.1 [K09438]
* CCND2 (138077929): G1/S-specific cyclin-D2 [K10151]
* CCND3 (138069743): G1/S-specific cyclin-D3 [K10152]
* TERT (138094600): telomerase reverse transcriptase [K11126; EC 2.7.7.49]
* JAK1 (138072824): Janus kinase 1 [K11217; EC 2.7.10.2]
* JAK3 (138085561): Janus kinase 3 [K11218; EC 2.7.10.2]
* 138084286: signal transducer and activator of transcription 5A [K11223]
* STAT5B (138083757): signal transducer and activator of transcription 5B [K11224]
* KAT5 (138083032): histone acetyltransferase HTATIP [K11304; EC 2.3.1.48]
* DLG1 (138077073): disks large protein 1 [K12076]
* ANAPC13 (138087686): anaphase-promoting complex subunit 13 [K12456]
* EGR2 (138087628): early growth response protein 2 [K12496]
* TGFB1 (138095833): (RefSeq) transforming growth factor beta-1 proprotein isoform X1 [K13375]
* TGFB2 (138090495): transforming growth factor beta-2 [K13376]
* TGFB3 (138072898): transforming growth factor beta-3 [K13377]
* XPO1 (138082127): exportin-1 isoform X1 [K14290]
* VDAC2 (138087565): voltage-dependent anion channel protein 2 [K15040]
* VDAC3 (138077750): voltage-dependent anion channel protein 3 [K15041]
* RANBP3 (138085995): Ran-binding protein 3 [K15304]
* 138096207: vacuole morphology and inheritance protein 14 [K15305]
* VAC14 (138096284): vacuole morphology and inheritance protein 14 [K15305]
* RANBP1 (138093504): Ran-binding protein 1 [K15306]
* ZFP36 (138096040): tristetraprolin [K15308]
* CRTC1 (138085826): CREB-regulated transcription coactivator 1 [K15309]
* CRTC2 (138072890): CREB-regulated transcription coactivator 2 [K16333]
* CRTC3 (138095277): CREB-regulated transcription coactivator 3 [K16334]
* NFATC2 (138091209): nuclear factor of activated T-cells, cytoplasmic 2 [K17332]
* NFATC3 (138096022): nuclear factor of activated T-cells, cytoplasmic 3 [K17333]
* NFATC4 (138072719): nuclear factor of activated T-cells, cytoplasmic 4 [K17334]
* E2F1 (138091235): transcription factor E2F1 [K17454]
* CCNB2 (138073701): G2/mitotic-specific cyclin-B2 [K21770]
* ETS2 (138096455): C-ets-2 [K21932]
* SMAD3 (138073032): mothers against decapentaplegic homolog 3 [K23605]
* ANAPC15 (138092904): anaphase-promoting complex subunit 15 [K25228]
* ANAPC16 (138087045): anaphase-promoting complex subunit 16 [K25229]

Name of this pathway: Human T-cell leukemia virus 1 infection - Capricornis sumatraensis (Sumatran serow)
KEGG pathway csum05166
Class: Human Diseases > Infectious disease: viral

Human T-cell leukemia virus type 1 (HTLV-1) is a pathogenic retrovirus that is associated with adult T-cell leukemia/lymphoma (ATL). It is also strongly implicated in non-neoplastic chronic inflammatory diseases such as HTLV-1-associated myelopathy/tropical spastic paraparesis (HAM/TSP). Expression of Tax, a viral regulatory protein is critical to the pathogenesis. Tax is a transcriptional co-factor that interfere several signaling pathways related to anti-apoptosis or cell proliferation. The modulation of the signaling by Tax involve its binding to transcription factors like CREB/ATF, NF-kappa B, and SRF.
